Sphingolipid metabolism in Stomoxys calcitrans

Class: Lipid metabolism. Proteins placed by automatic annotation (unreviewed entries).

Member. Genes: 106087876 (A0A1I8NWI7)
  N-(9Z-octadecenoyl)-sphing-4-enine + UDP-alpha-D-xylose = beta-D-xylosyl-(1<->1')-N-(9Z-octadecenoyl)-sphing-4-enine + UDP + H(+) [RHEA:70247]
  UDP-alpha-D-xylose + an N-acylsphing-4-enine = a beta-D-xylosyl-(1<->1')-N-acylsphing-4-enine + UDP + H(+) [RHEA:70243]
Other members. Genes: 106081429 (A0A1I8QE03)
